Organism: Candidatus Hoaglandella endobia, genome GCF_900044015.1 (Gammaproteobacteria); 5 of 12 orthologous groups of one pathway present.

- CarA, Carbamoylphosphate synthase small subunit (COG0505; EC 6.3.5.5): A4A70_RS02000 (WP_067567962.1, 384 aa)
- CarB, Carbamoylphosphate synthase large subunit (COG0458; EC 6.3.5.5): A4A70_RS01995 (WP_067567960.1, 1074 aa)
- ArgF, Ornithine carbamoyltransferase (COG0078; EC 2.1.3.3): A4A70_RS01520 (WP_067567828.1, 333 aa)
- ArgG, Argininosuccinate synthase (COG0137; EC 6.3.4.5): A4A70_RS00795 (WP_067567601.1, 444 aa)
- ArgH, Argininosuccinate lyase (COG0165; EC 4.3.2.1): A4A70_RS02500 (WP_067568136.1, 458 aa)
Not found in this genome: ArgA (COG1246), ArgJ (COG1364), ArgB (COG0548), ArgC (COG0002), ArgD (COG0160), ArgD (COG4992), ArgE (COG0624)

Pathway or system: Arginine biosynthesis.
